Glycerophospholipid metabolism in Devosia riboflavina

Class: Membrane lipid metabolism. Proteins placed by automatic annotation (unreviewed entries).

Member: glycerol-3-phosphate dehydrogenase [NAD(P)(+)] (EC 1.1.1.94); glycerol-3-phosphate dehydrogenase (NAD(+)) (EC 1.1.1.8). Genes: gpsA (JP75_16345, A0A087LZW1)
  sn-glycerol 3-phosphate + NAD(+) = dihydroxyacetone phosphate + NADH + H(+) [RHEA:11092]
  sn-glycerol 3-phosphate + NADP(+) = dihydroxyacetone phosphate + NADPH + H(+) [RHEA:11096]
